RNA processing > messenger ribonucleoparticle (mRNP) export > TREX-2 mRNP trafficking complex > scaffold component GANP/SAC3
Acer truncatum, MapMan bin assignment (PLAZA 5.0)

Identifier: 16.10.2.1
Parent bin: RNA processing > messenger ribonucleoparticle (mRNP) export > TREX-2 mRNP trafficking complex

Genes assigned to this bin (3):
- Atru.chr12.592
- Atru.chr4.2700
- Atru.chr12.1192
